# Amino acid metabolism > biosynthesis > shikimate family > tryptophan

Organism: Arabidopsis thaliana
Source: MapMan bin assignment (PLAZA 5.0)

Amino acid metabolism > biosynthesis > shikimate family > tryptophan > anthranilate synthase heterodimer (9):
- ASB1 (anthranilate synthase beta subunit 1)
- AT1G24909 (Glutamine amidotransferase type 1 family protein)
- AT3G55870 (ADC synthase superfamily protein)
- AT1G25155 (Glutamine amidotransferase type 1 family protein)
- ASA1 (anthranilate synthase alpha subunit 1)
- ASA2 (anthranilate synthase 2)
- AT5G57890 (Glutamine amidotransferase type 1 family protein)
- AT1G25083 (Glutamine amidotransferase type 1 family protein)
- AT1G24807 (Glutamine amidotransferase type 1 family protein)

Amino acid metabolism > biosynthesis > shikimate family > tryptophan > anthranilate phosphoribosyltransferase (1):
- TRP1

Amino acid metabolism > biosynthesis > shikimate family > tryptophan > phosphoribosyanthranilate isomerase (3):
- PAI1 (phosphoribosylanthranilate isomerase 1)
- PAI2 (phosphoribosylanthranilate isomerase 2)
- PAI3 (phosphoribosylanthranilate isomerase 3)

Amino acid metabolism > biosynthesis > shikimate family > tryptophan > indole-3-glycerol phosphate synthase (2):
- AT2G04400 (Aldolase-type TIM barrel family protein)
- AT5G48220 (Aldolase-type TIM barrel family protein)

Amino acid metabolism > biosynthesis > shikimate family > tryptophan > tryptophan synthase heterodimer (4):
TSA1, TSB2, TSB1, AT4G02610

Identifier: 4.1.5.3
Parent bin: Amino acid metabolism > biosynthesis > shikimate family
Child terms with annotated genes: Amino acid metabolism > biosynthesis > shikimate family > tryptophan > anthranilate synthase heterodimer (9); Amino acid metabolism > biosynthesis > shikimate family > tryptophan > anthranilate phosphoribosyltransferase (1); Amino acid metabolism > biosynthesis > shikimate family > tryptophan > phosphoribosyanthranilate isomerase (3); Amino acid metabolism > biosynthesis > shikimate family > tryptophan > indole-3-glycerol phosphate synthase (2); Amino acid metabolism > biosynthesis > shikimate family > tryptophan > tryptophan synthase heterodimer (4)
